Target: Cdnf
Organism: Rattus norvegicus (translated from human by orthology)
Evidence: text mining, prediction, high-throughput screens or automatic expansion of pathway diagrams; not curated as such by hand
Identifier: P0C5I0
Protein name: Cerebral dopamine neurotrophic factor

Text-mined or predicted regulation:
1. Transcription factors without a cited paper, each regulates transcription of Cdnf: A0A8I5ZMQ8, A6IHU9, Egr1, Ets1, Fos, Gata2 [PAZAR, DoRothEA confidence D]; A6K2T4 [ENCODE-proximal, HOCOMOCO, ReMap, DoRothEA confidence C]